# Phenylalanine, tyrosine and tryptophan biosynthesis - Cedecea lapagei
KEGG pathway clap00400
Organism: Cedecea lapagei (Prokaryotes > Bacteria > Enterobacteria > Cedecea)
The steps and any description are KEGG's general ones. This genome's genes are matched to them by orthology.
Class: Metabolism > Amino acid metabolism

## Shikimate pathway, phosphoenolpyruvate + erythrose-4P => chorismate (module M00022, complete in this genome)
1. Phosphoenolpyruvate + D-Erythrose 4-phosphate => 2-Dehydro-3-deoxy-D-arabino-heptonate 7-phosphate. Phosphoenolpyruvate + D-Erythrose 4-phosphate + H2O <=> 2-Dehydro-3-deoxy-D-arabino-heptonate 7-phosphate + Orthophosphate (R01826, EC 2.5.1.54). Catalysed by 3-deoxy-7-phosphoheptulonate synthase: aroF (NCTC11466_00875), aroG_1 (NCTC11466_02626), aroG_2 (NCTC11466_03219).
2. 2-Dehydro-3-deoxy-D-arabino-heptonate 7-phosphate => 3-Dehydroquinate. 2-Dehydro-3-deoxy-D-arabino-heptonate 7-phosphate <=> 3-Dehydroquinate + Orthophosphate (R03083, EC 4.2.3.4). Catalysed by 3-dehydroquinate synthase: aroB (NCTC11466_00175).
3. 3-Dehydroquinate <=> 3-Dehydroshikimate. 3-Dehydroquinate <=> 3-Dehydroshikimate + H2O (R03084, EC 4.2.1.10). Catalysed by 3-dehydroquinate dehydratase II: aroQ (NCTC11466_00289).
4. 3-Dehydroshikimate <=> Shikimate. Shikimate + NADP+ <=> 3-Dehydroshikimate + NADPH + H+ (R02413, EC 1.1.1.25). Catalysed by shikimate dehydrogenase: aroE (NCTC11466_00265).
5. Shikimate => Shikimate 3-phosphate. ATP + Shikimate <=> ADP + Shikimate 3-phosphate (R02412, EC 2.7.1.71). Catalysed by shikimate kinase: aroK (NCTC11466_00174), aroL (NCTC11466_03568).
6. Shikimate 3-phosphate <=> 5-O-(1-Carboxyvinyl)-3-phosphoshikimate. Phosphoenolpyruvate + Shikimate 3-phosphate <=> Orthophosphate + 5-O-(1-Carboxyvinyl)-3-phosphoshikimate (R03460, EC 2.5.1.19). Catalysed by 3-phosphoshikimate 1-carboxyvinyltransferase: aroA (NCTC11466_03035).
7. 5-O-(1-Carboxyvinyl)-3-phosphoshikimate => Chorismate. 5-O-(1-Carboxyvinyl)-3-phosphoshikimate <=> Chorismate + Orthophosphate (R01714, EC 4.2.3.5). Catalysed by chorismate synthase: aroC (NCTC11466_01257).

## Tryptophan biosynthesis, chorismate => tryptophan (module M00023, complete in this genome)
1. Chorismate => Anthranilate. Chorismate + Ammonia <=> Anthranilate + Pyruvate + H2O (R00985, EC 4.1.3.27). Catalysed by anthranilate synthase component I: trpE (NCTC11466_01915); anthranilate synthase/phosphoribosyltransferase: trpD (NCTC11466_01916). Alternatively: Chorismate + L-Glutamine <=> Anthranilate + Pyruvate + L-Glutamate (R00986, EC 4.1.3.27). Catalysed by anthranilate synthase component I: trpE; anthranilate synthase/phosphoribosyltransferase: trpD.
2. Anthranilate <=> N-(5-Phospho-D-ribosyl)anthranilate. N-(5-Phospho-D-ribosyl)anthranilate + Diphosphate <=> Anthranilate + 5-Phospho-alpha-D-ribose 1-diphosphate (R01073, EC 2.4.2.18). Catalysed by anthranilate synthase/phosphoribosyltransferase: trpD.
3. N-(5-Phospho-D-ribosyl)anthranilate <=> 1-(2-Carboxyphenylamino)-1-deoxy-D-ribulose 5-phosphate (R03509, EC 5.3.1.24). Catalysed by indole-3-glycerol phosphate synthase / phosphoribosylanthranilate isomerase: trpC_1 (NCTC11466_01917).
4. 1-(2-Carboxyphenylamino)-1-deoxy-D-ribulose 5-phosphate <=> Indoleglycerol phosphate. 1-(2-Carboxyphenylamino)-1-deoxy-D-ribulose 5-phosphate <=> Indoleglycerol phosphate + CO2 + H2O (R03508, EC 4.1.1.48). Catalysed by indole-3-glycerol phosphate synthase: trpC_2 (NCTC11466_03973); indole-3-glycerol phosphate synthase / phosphoribosylanthranilate isomerase: trpC_1.
5. Indoleglycerol phosphate <=> L-Tryptophan. L-Serine + Indoleglycerol phosphate <=> L-Tryptophan + D-Glyceraldehyde 3-phosphate + H2O (R02722, EC 4.2.1.20). Catalysed by tryptophan synthase alpha chain: trpA (NCTC11466_01919); tryptophan synthase beta chain: trpB (NCTC11466_01918).

## Phenylalanine biosynthesis, chorismate => phenylpyruvate => phenylalanine (module M00024, complete in this genome)
1. Chorismate <=> Prephenate (R01715, EC 5.4.99.5). Catalysed by chorismate mutase / prephenate dehydratase: pheA (NCTC11466_00878); chorismate mutase / prephenate dehydrogenase: tyrA (NCTC11466_00876).
2. Prephenate => Phenylpyruvate. Prephenate <=> Phenylpyruvate + H2O + CO2 (R01373, EC 4.2.1.51). Catalysed by chorismate mutase / prephenate dehydratase: pheA.
3. Phenylpyruvate <=> L-Phenylalanine. L-Phenylalanine + 2-Oxoglutarate <=> Phenylpyruvate + L-Glutamate (R00694, EC 2.6.1.1, 2.6.1.57, 2.6.1.9). Catalysed by aspartate aminotransferase: NCTC11466_00567; aspartate aminotransferase: aspC_1 (NCTC11466_03012); histidinol-phosphate aminotransferase: hisC (NCTC11466_01533); aromatic-amino-acid transaminase: tyrB (NCTC11466_04288).

## Tyrosine biosynthesis, chorismate => HPP => tyrosine (module M00025, complete in this genome)
1. Chorismate <=> Prephenate. Reaction R01715 (pheA, tyrA), as in step 1 of module M00024.
2. Prephenate <=> 3-(4-Hydroxyphenyl)pyruvate. Prephenate + NAD+ <=> 3-(4-Hydroxyphenyl)pyruvate + CO2 + NADH + H+ (R01728, EC 1.3.1.12). Catalysed by chorismate mutase / prephenate dehydrogenase: tyrA.
3. 3-(4-Hydroxyphenyl)pyruvate <=> L-Tyrosine. L-Tyrosine + 2-Oxoglutarate <=> 3-(4-Hydroxyphenyl)pyruvate + L-Glutamate (R00734, EC 2.6.1.1, 2.6.1.57, 2.6.1.9). Catalysed by aspartate aminotransferase: NCTC11466_00567; aspartate aminotransferase: aspC_1; histidinol-phosphate aminotransferase: hisC; aromatic-amino-acid transaminase: tyrB.

## Further reactions
* Prephenate => L-Arogenate. Oxaloacetate + L-Arogenate <=> L-Aspartate + Prephenate (R01731, EC 2.6.1.57). Catalysed by aromatic-amino-acid transaminase: tyrB.
* L-Arogenate => L-Phenylalanine. L-Arogenate <=> L-Phenylalanine + H2O + CO2 (R00691, EC 4.2.1.51). Catalysed by chorismate mutase / prephenate dehydratase: pheA.
* Indoleglycerol phosphate <=> Indole. Indoleglycerol phosphate <=> Indole + D-Glyceraldehyde 3-phosphate (R02340, EC 4.2.1.20). Catalysed by tryptophan synthase alpha chain: trpA; tryptophan synthase beta chain: trpB.
* Indole => L-Tryptophan. L-Serine + Indole <=> L-Tryptophan + H2O (R00674, EC 4.2.1.20). Catalysed by tryptophan synthase alpha chain: trpA; tryptophan synthase beta chain: trpB.

## Modules complete in this genome
* Shikimate pathway, phosphoenolpyruvate + erythrose-4P => chorismate (M00022)
* Tryptophan biosynthesis, chorismate => tryptophan (M00023)
* Phenylalanine biosynthesis, chorismate => phenylpyruvate => phenylalanine (M00024)
* Tyrosine biosynthesis, chorismate => HPP => tyrosine (M00025)
